Tetrahydrofolate biosynthesis in Aliterella atlantica CENA595

Class: Cofactor biosynthesis. Proteins placed by automatic annotation (unreviewed entries).

Sub-pathway: 2-amino-4-hydroxy-6-hydroxymethyl-7,8-dihydropteridine diphosphate from 7,8-dihydroneopterin triphosphate
Step 3 of 4: dihydroneopterin aldolase (EC 4.1.2.25). Genes: UH38_07515 (A0A0D8ZU73)
  7,8-dihydroneopterin = 6-hydroxymethyl-7,8-dihydropterin + glycolaldehyde [RHEA:10540]
Step 4 of 4: 2-amino-4-hydroxy-6-hydroxymethyldihydropteridine diphosphokinase (EC 2.7.6.3). Genes: UH38_06880 (A0A0D8ZVQ5)
  6-hydroxymethyl-7,8-dihydropterin + ATP = (7,8-dihydropterin-6-yl)methyl diphosphate + AMP + H(+) [RHEA:11412]

Sub-pathway: 7,8-dihydrofolate from 2-amino-4-hydroxy-6-hydroxymethyl-7,8-dihydropteridine diphosphate and 4-aminobenzoate
Step 1 of 2: dihydropteroate synthase (EC 2.5.1.15). Genes: UH38_18750 (A0A0D8ZPU2)
  (7,8-dihydropterin-6-yl)methyl diphosphate + 4-aminobenzoate = 7,8-dihydropteroate + diphosphate [RHEA:19949]
